Organism: Duganella sacchari. Proteins placed by automatic annotation (unreviewed entries).

Other members. Genes: SAMN05192549_107278 (A0A1M7QM31)

Pathway: Fe-Mo cofactor biosynthesis (cofactor biosynthesis) in Duganella sacchari.
